9597 (GEMsforTrophicLevels): Transport reactions (part 16 of 19)
Organism: Pan paniscus
4179 reactions and 603 genes.

3351. Transport of Tetradecenoyl Carnitine
   Tetradecenoyl Carnitine [extracellular] <-> Tetradecenoyl Carnitine [cytosol]

3352. Intracellular Transport for Benzoyl-Glycine
   hippurate [mitochondria] <-> hippurate [cytosol]

3353. Transport of Hippurate (Benzoylglycine), Extracellular
   hippurate [cytosol] <-> hippurate [extracellular]

3354. Transport of Phenylacetylglycine, Mitochondrial
   phenylacetylglycine [mitochondria] <-> phenylacetylglycine [cytosol]

3355. Transport of phenylacetylglycine
   phenylacetylglycine [cytosol] <-> phenylacetylglycine [extracellular]
   Evidence: PMID 19072164

3356. Transport of Hexanoate (N-C6:0), Mitochondrial
   Hexanoate (N-C6:0) [mitochondria] <-> Hexanoate (N-C6:0) [cytosol]

3357. Transport of Hexanoate (N-C6:0), Peroxisome
   Hexanoate (N-C6:0) [peroxisome] <-> Hexanoate (N-C6:0) [cytosol]

3358. Transport of Hexanoate (N-C6:0), Extracellular
   Hexanoate (N-C6:0) [cytosol] <-> Hexanoate (N-C6:0) [extracellular]

3359. Transport of Homocystine
   L-Homocystine [cytosol] <-> L-Homocystine [extracellular]

3360. Transport of Phosphatidate, Mitochondrial, EC 3.2.1.18
   phosphatidate-LD-TAG pool [cytosol] <-> phosphatidate-LD-TAG pool [mitochondria]
   Evidence: PMID 22041191

3361. 3-Methoxytyramine Secretion via Secretory Vesicle (ATP Driven)
   3 3-methoxytyramine [cytosol] + 2 ATP [cytosol] + 2 H2O [cytosol] -> 2 ADP [cytosol] + 2 H+ [cytosol] + 2 Pi [cytosol] + 3 3-methoxytyramine [extracellular]
   Evidence: PMID 21749716

3362. Homocysteine Transport, Extracellular
   homocysteine [extracellular] <-> homocysteine [cytosol]
   Evidence: PMID 21749716

3363. Proton Diffusion
   H+ [extracellular] <-> H+ [cytosol]
   Evidence: PMID 21749716

3364. Core4 (Mucin O-Glycan) Export
   core 4 [Golgi apparatus] -> core 4 [extracellular]
   Evidence: PMID 25901891

3365. Core5 (Mucin O-Glycan) Export
   core 5 [Golgi apparatus] -> core 5 [extracellular]
   Evidence: PMID 25901891

3366. Core7 (Mucin O-Glycan) Export
   core 7 [Golgi apparatus] -> core 7 [extracellular]
   Evidence: PMID 25901891

3367. Core8 (Mucin O-Glycan) Export
   core 8 [Golgi apparatus] -> core 8 [extracellular]
   Evidence: PMID 25901891

3368. Dst_Antigen (Mucin O-Glycan) Export
   disialyl-T antigen [Golgi apparatus] -> disialyl-T antigen [extracellular]
   Evidence: PMID 25901891

3369. Galactosamine Import
   D-Galactosamine [extracellular] <-> D-Galactosamine [cytosol]
   Evidence: PMID 25901891

3370. Menaquinone Secretion/ Uptake (Menaquinone 10)
   Menaquinone-10 [cytosol] <-> Menaquinone-10 [extracellular]
   Evidence: PMID 25901891

3371. Menaquinone Secretion/ Uptake (Menaquinone 11)
   Menaquinone-11 [cytosol] <-> Menaquinone-11 [extracellular]
   Evidence: PMID 25901891

3372. Menaquinone Secretion/ Uptake (Menaquinone 7)
   Menaquinone-7 [cytosol] <-> Menaquinone-7 [extracellular]
   Evidence: PMID 25901891

3373. Menaquinone Secretion/ Uptake (Menaquinone 9)
   Menaquinone-9 [cytosol] <-> Menaquinone-9 [extracellular]
   Evidence: PMID 25901891

3374. De-Fuc Form of Pa6 (W/O Peptide Linkage) Transport, Lysosome to Extracellular
   de-Fuc form of PA6 (wo peptide linkage) [extracellular] <-> de-Fuc form of PA6 (wo peptide linkage) [cytosol]
   Evidence: PMID 25901891

3375. Stn_Antigen (Mucin O-Glycan) Export
   sialyl-Tn antigen [Golgi apparatus] -> sialyl-Tn antigen [extracellular]
   Evidence: PMID 25901891

3376. Lipoamide Transport, EC 3.1.1.23
   H+ [extracellular] + lipoamide [extracellular] <-> H+ [cytosol] + lipoamide [cytosol]
   Evidence: PMID 17536819

3377. Transport of Lipoamide, Mitochondrial
   lipoamide [cytosol] + H+ [inner mitochondria] -> H+ [mitochondria] + lipoamide [mitochondria]

3378. Transport of F1Alpha, Lysosomal, EC 6.2.1.2
   F1alpha [extracellular] <-> F1alpha [lysosome]

3379. HMR_8259
   F1alpha [Golgi apparatus] <-> F1alpha [lysosome]

3380. Transport of F1Alpha, Golgi Apparatus
   F1alpha [extracellular] <-> F1alpha [Golgi apparatus]

3381. Transport of gncore  1, Golgi Apparatus
   glcnac-alpha-1,4-core 1 [Golgi apparatus] <-> glcnac-alpha-1,4-core 1 [cytosol]

3382. Extracellular Transport of gncore  1
   glcnac-alpha-1,4-core 1 [cytosol] <-> glcnac-alpha-1,4-core 1 [extracellular]

3383. Transport of 3-(4-Hydroxyphenyl)Lactate, Mitochondrial
   4-hydroxyphenyllactate [cytosol] + H+ [cytosol] <-> H+ [mitochondria] + 4-hydroxyphenyllactate [mitochondria]

3384. Transport of 3-Hydroxy-Isobutyrate, Mitochondrial
   3-hydroxyisobutyrate [mitochondria] -> 3-hydroxyisobutyrate [cytosol]

3385. Transport of 3-Hydroxy-2-Methylpropanoate, Diffusion, EC 3.1.1.4
   3-hydroxyisobutyrate [cytosol] <-> 3-hydroxyisobutyrate [extracellular]

3386. Transport of 3-Hydroxypropionate, Mitochondrial
   hydracrylate [cytosol] <-> hydracrylate [mitochondria]

3387. Transport of N-Acetyl-L-Glutamate, Mitochondrial, EC 6.2.1.2
   N-acetyl-L-glutamate [cytosol] <-> N-acetyl-L-glutamate [mitochondria]

3388. Transport of Phosphatidyl Glycerol Phosphate, Mitochondrial, EC 6.2.1.2
   PGP-CL pool [mitochondria] <-> PGP-CL pool [cytosol]

3389. Transport of O-Methylhippurate, Extracellular
   O-methylhippurate [cytosol] <-> O-methylhippurate [extracellular]
   Evidence: PMID 4436409

3390. Transport of 5Alpha-Cholest-7-En-3Beta-Ol, Endoplasmatic Reticulum
   lathosterol [cytosol] <-> lathosterol [endoplasmic reticulum]

3391. Transport of Phosphatidylglycerol, Endoplasmatic Reticulum
   PG-CL pool [mitochondria] <-> PG-CL pool [cytosol]

3392. Phosphatidylglycerol Transport, EC 3.1.3.18
   PG-CL pool [extracellular] <-> PG-CL pool [cytosol]
   Evidence: PMID 2164460, 6290284

3393. Phosphatidylglycerol Transport by ABCa3
   ATP [cytosol] + H2O [cytosol] + PG-CL pool [cytosol] -> ADP [cytosol] + H+ [cytosol] + Pi [cytosol] + PG-CL pool [extracellular]
   Genes: ABCA3

3394. Transport of Phosphorylase-Limit Dextrin
   glycogenin G4G4 [cytosol] <-> glycogenin G4G4 [extracellular]

3395. Transport of 3Alpha, 7Alpha-Dihydroxy-5Beta-Cholestanate, Active Transport
   3alpha,7alpha-dihydroxy-5beta-cholestanate [cytosol] + ATP [cytosol] + H2O [cytosol] -> ADP [cytosol] + H+ [cytosol] + Pi [cytosol] + 3alpha,7alpha-dihydroxy-5beta-cholestanate [extracellular]
   Genes: ABCB11 or ABCC3 or ABCC11
   Evidence: PMID 19498215

3396. Transport of 3Alpha, 7Alpha-Dihydroxy-5Beta-Cholestanate, Sodium Symport
   3alpha,7alpha-dihydroxy-5beta-cholestanate [cytosol] + Na+ [cytosol] <-> Na+ [extracellular] + 3alpha,7alpha-dihydroxy-5beta-cholestanate [extracellular]
   Genes: SLC10A1
   Evidence: PMID 19498215

3397. Transport of 3Alpha, 7Alpha, 12Alpha-Trihydroxy-5Beta-Cholestanoate, Active Transport
   3alpha,7alpha,12alpha-trihydroxy-5beta-cholestanate [cytosol] + ATP [cytosol] + H2O [cytosol] -> ADP [cytosol] + H+ [cytosol] + Pi [cytosol] + 3alpha,7alpha,12alpha-trihydroxy-5beta-cholestanate [extracellular]
   Genes: ABCB11 or ABCC3 or ABCC11
   Evidence: PMID 19498215

3398. Transport of 3Alpha, 7Alpha, 12Alpha-Trihydroxy-5Beta-Cholestanoate, Sodium Symport
   3alpha,7alpha,12alpha-trihydroxy-5beta-cholestanate [cytosol] + Na+ [cytosol] <-> Na+ [extracellular] + 3alpha,7alpha,12alpha-trihydroxy-5beta-cholestanate [extracellular]
   Genes: SLC10A1
   Evidence: PMID 19498215

3399. Transport of 5Beta-Cholestane-3Alpha, 7Alpha, 26-Triol, Active Transport
   5beta-cholestane-3alpha,7alpha,26-triol [cytosol] + ATP [cytosol] + H2O [cytosol] -> ADP [cytosol] + H+ [cytosol] + Pi [cytosol] + 5beta-cholestane-3alpha,7alpha,26-triol [extracellular]
   Genes: ABCB11 or ABCC3 or ABCC11
   Evidence: PMID 19498215

3400. Transport of 5Beta-Cholestane-3Alpha, 7Alpha, 26-Triol, Sodium Symport
   5beta-cholestane-3alpha,7alpha,26-triol [cytosol] + Na+ [cytosol] <-> Na+ [extracellular] + 5beta-cholestane-3alpha,7alpha,26-triol [extracellular]
   Genes: SLC10A1
   Evidence: PMID 19498215

3401. Transport of 7-Ketolithocholate, Active Transport
   ATP [cytosol] + H2O [cytosol] + 7-Ketolithocholate [cytosol] -> ADP [cytosol] + H+ [cytosol] + Pi [cytosol] + 7-Ketolithocholate [extracellular]
   Genes: ABCB11 or ABCC3 or ABCC11
   Evidence: PMID 19498215

3402. Transport of 7-Ketolithocholate, Sodium Symport
   Na+ [cytosol] + 7-Ketolithocholate [cytosol] <-> Na+ [extracellular] + 7-Ketolithocholate [extracellular]
   Genes: SLC10A1
   Evidence: PMID 19498215

3403. Transport of Glycylleucine by the Apical Pept1 Amino Acid Transporters
   H+ [extracellular] + Glycylleucine [extracellular] -> H+ [cytosol] + Glycylleucine [cytosol]
   Genes: SLC15A1
   Evidence: PMID 7858848, 14965252, 14977407, 10330047

3404. Menaquinone Secretion/ Uptake (Menaquinone 8)
   Menaquinone-8 [cytosol] <-> Menaquinone-8 [extracellular]
   Evidence: PMID 25901891

3405. Transport of Phenylpyruvate via Proton Symport
   H+ [extracellular] + phenylpyruvate [extracellular] <-> H+ [cytosol] + phenylpyruvate [cytosol]
   Genes: SLC16A1 or SLC16A3 or SLC16A7
   Evidence: PMID 4418160

3406. Transport of Phenylpyruvate via Proton Symport, Mitochondrial
   H+ [mitochondria] + phenylpyruvate [mitochondria] <-> H+ [cytosol] + phenylpyruvate [cytosol]
   Genes: MPC2 and MPC1
   Evidence: PMID 22883228, 25748677

3407. Transport of 3-Methoxy-4-Hydroxymandelate, Mitochondrial
   vanillylmandelate [mitochondria] -> vanillylmandelate [cytosol]
   Evidence: PMID 15317907

3408. Transport 3-Methoxy-4-Hydroxymandelate, Extracellular
   vanillylmandelate [cytosol] -> vanillylmandelate [extracellular]
   Evidence: PMID 15317907

3409. Transport of Glyoxylate, Extracellular
   glyoxalate [cytosol] -> glyoxalate [extracellular]
   Evidence: PMID 17055076, 23966945

3410. 2-Methylbutyrylglycine Transport, Mitochondrial
   2-methylbutyrylglycine [mitochondria] -> 2-methylbutyrylglycine [cytosol]

3411. 3-Methyl-Crotonyl-Glycine Transport, Mitochondrial
   3-methylcrotonoylglycine [mitochondria] -> 3-methylcrotonoylglycine [cytosol]

3412. Isovalerylglycine Transport, Mitochondrial
   isovalerylglycine [mitochondria] -> isovalerylglycine [cytosol]

3413. Transport of N-Acetyl-Tyrosine into Cytosol
   N-Acetyl-Tyrosine [mitochondria] -> N-Acetyl-Tyrosine [cytosol]
   Evidence: PMID 7705801, 2507878, 11005799

3414. Secretion of N-Acetyl-Tyrosine
   N-Acetyl-Tyrosine [cytosol] -> N-Acetyl-Tyrosine [extracellular]
   Evidence: PMID 7705801, 2507878, 11005799

3415. Transport of Succinylacetone
   Succinylacetone [cytosol] -> Succinylacetone [extracellular]

3416. Transport of Acetyl-Vanilalanine
   N-Acetylvanilalanine [mitochondria] -> N-Acetylvanilalanine [cytosol]

3417. Secretion of Acetyl-Vanilalanine
   N-Acetylvanilalanine [cytosol] -> N-Acetylvanilalanine [extracellular]

3418. Secretion of Vanil-Lactate
   Vanil-Lactate [cytosol] -> Vanil-Lactate [extracellular]

3419. Transport of 2-Hydroxy-3-Methyl-Valerate
   2-Hydroxy-3-Methyl-Valerate [cytosol] <-> 2-Hydroxy-3-Methyl-Valerate [extracellular]

3420. Transport of 2-Hydroxy-Isovalerate
   2-Hydroxy-Isovalerate [cytosol] <-> 2-Hydroxy-Isovalerate [extracellular]

3421. Transport of 2-Methyl-3-Hydroxy-Butyrate, Mitochondrial
   2-Methyl-3-Hydroxy-Butyrate [mitochondria] -> 2-Methyl-3-Hydroxy-Butyrate [cytosol]

3422. Transport of 2-Methyl-3-Hydroxy-Butyrate, Extracellular
   2-Methyl-3-Hydroxy-Butyrate [cytosol] -> 2-Methyl-3-Hydroxy-Butyrate [extracellular]

3423. Transport of 2-Methyl-3-Oxo-Valerate, Mitochondrial
   2-Methyl-3-Oxo-Valerate [mitochondria] -> 2-Methyl-3-Oxo-Valerate [cytosol]

3424. Transport of 2-Methyl-3-Hydroxy-Valerate
   2-Methyl-3-Hydroxy-Valerate [cytosol] -> 2-Methyl-3-Hydroxy-Valerate [extracellular]

3425. Transport of 3-Hydroxy-3-Methyl-Glutarate
   3-Hydroxy-3-Methyl-Glutarate [cytosol] -> 3-Hydroxy-3-Methyl-Glutarate [extracellular]

3426. Transport of 3-Methyl-Glutaconate, Mitochondrial
   3-Methyl-Glutaconate [mitochondria] -> 3-Methyl-Glutaconate [cytosol]

3427. Transport of 3-Methyl-Glutaconate, Extracellular
   3-Methyl-Glutaconate [cytosol] -> 3-Methyl-Glutaconate [extracellular]

3428. Transport of 3-Methyl-Glutarate
   3-Methyl-Glutarate [cytosol] -> 3-Methyl-Glutarate [extracellular]

3429. Transport of Propionyl-Glycine, Mitochondrial
   Propionyl-Glycine [mitochondria] -> Propionyl-Glycine [cytosol]

3430. Transport of Propionyl-Glycine, Extracellular
   Propionyl-Glycine [cytosol] -> Propionyl-Glycine [extracellular]

3431. Transport of Mevalonate-Lactone
   Mevalonate-Lactone [cytosol] -> Mevalonate-Lactone [extracellular]
   Evidence: PMID 11522061

3432. Transport of Tiglylglycine, Mitochondrial
   Tiglyl Glycine [mitochondria] -> Tiglyl Glycine [cytosol]

3433. Transport of Tiglylglycine, Extracellular
   Tiglyl Glycine [cytosol] -> Tiglyl Glycine [extracellular]

3434. Transport of 3-Hydroxy-Glutarate, Mitochondrial
   3-Hydroxy-Glutarate [mitochondria] -> 3-Hydroxy-Glutarate [cytosol]
   Evidence: PMID 16573641, 18348873, 16111821

3435. Transport of 3-Hydroxy-Glutarate, Extracellular
   3-Hydroxy-Glutarate [cytosol] -> 3-Hydroxy-Glutarate [extracellular]
   Evidence: PMID 16573641, 18348873, 16111821

3436. Transport of Glutaconate, Mitochondrial
   Glutaconate [mitochondria] -> Glutaconate [cytosol]
   Evidence: PMID 15922108

3437. Transport of Glutaconate, Extracellular
   Glutaconate [cytosol] -> Glutaconate [extracellular]
   Evidence: PMID 15922108

3438. Transport of 3-Hydroxy-Isovalerate, Mitochondrial
   3-Hydroxyisovaleric Acid [mitochondria] -> 3-Hydroxyisovaleric Acid [cytosol]
   Evidence: PMID 4684367, 7116632

3439. Transport of 3-Hydroxy-Isovalerate, Extracellular
   3-Hydroxyisovaleric Acid [cytosol] -> 3-Hydroxyisovaleric Acid [extracellular]
   Evidence: PMID 4684367, 7116632

3440. Transport of 3-Hydroxy-Adipate, Peroxisomal
   3-Hydroxy-Adipate [peroxisome] -> 3-Hydroxy-Adipate [cytosol]
   Evidence: PMID 2739576

3441. Transport of 3-Hydroxy-Adipate, Extracellular
   3-Hydroxy-Adipate [cytosol] -> 3-Hydroxy-Adipate [extracellular]
   Evidence: PMID 2739576

3442. Transportof 3-Hydroxy-Sebacic Acid, Peroxisomal
   3-Hydroxy-Sebacic Acid [peroxisome] -> 3-Hydroxy-Sebacic Acid [cytosol]
   Evidence: PMID 8295400, 14708889, 1444166

3443. Transport of 3-Hydroxy-Sebacic Acid, Extracellular, EC 2.3.1.1
   3-Hydroxy-Sebacic Acid [cytosol] -> 3-Hydroxy-Sebacic Acid [extracellular]
   Evidence: PMID 8295400, 14708889, 1444166

3444. Transport of 3-Hydoxy-Suberic Acid, Peroxisomal
   3-Hydoxy-Suberic Acid [peroxisome] -> 3-Hydoxy-Suberic Acid [cytosol]
   Evidence: PMID 2001377

3445. Transport of 3-Hydoxy-Suberic Acid, Extracellular
   3-Hydoxy-Suberic Acid [cytosol] -> 3-Hydoxy-Suberic Acid [extracellular]
   Evidence: PMID 2001377

3446. Transport of 5-Hydroxy-Hexanoate, Extracellular, EC 2.6.1.2
   5-Hydroxyhexanoic Acid [cytosol] -> 5-Hydroxyhexanoic Acid [extracellular]
   Evidence: PMID 8371066

3447. Transport of 7-Hydroxy-Octanoate, Extracellular
   7-Hydroxy-Octanoate [cytosol] -> 7-Hydroxy-Octanoate [extracellular]
   Evidence: PMID 8799296, 2094705

3448. Transport of Ethylmalonic Acid
   Ethylmalonic Acid [cytosol] -> Ethylmalonic Acid [extracellular]
   Evidence: PMID 500826, 8283379, 22133302, 8725270

3449. Transport of Hexanoyl-Glycine
   Hexanoyl-Glycine [cytosol] -> Hexanoyl-Glycine [extracellular]
   Evidence: PMID 500826, 8283379, 22133302, 8725270

3450. Transport of Methyl-Succinate
   Methyl-Succinate [cytosol] -> Methyl-Succinate [extracellular]
   Evidence: PMID 8799296, 2094705

3451. Transport of Suberyl-Glycine
   Suberyl-Glycine [cytosol] -> Suberyl-Glycine [extracellular]
   Evidence: PMID 2775902, 947635

3452. Transport of 4-Hydroxy-Butyrate, Mitochondrial
   4-Hydroxy-Butyrate [mitochondria] -> 4-Hydroxy-Butyrate [cytosol]
   Evidence: PMID 9553943, 3126356

3453. Transport of 4-Hydroxy-Butyrate, Extracellular
   4-Hydroxy-Butyrate [cytosol] -> 4-Hydroxy-Butyrate [extracellular]
   Evidence: PMID 9553943, 3126356

3454. 1-Alkyl 2-Acylglycerol 3-Phosphocholine Transport, EC 3.6.3.44, 3.6.3.1
   1-alkyl-2-lysoglycerol-3-phosphocholine [cytosol] + ATP [cytosol] + H2O [cytosol] -> 1-alkyl-2-lysoglycerol-3-phosphocholine [extracellular] + ADP [cytosol] + H+ [cytosol] + Pi [cytosol]
   Genes: ATP10A or ATP8B2 or ABCB4 or ABCA1 or ATP8B1
   Evidence: PMID 9070263, 11355874, 25947375

3455. Transport of 1-Alkyl 2-Acteylglycerol 3-Phosphocholine, EC 3.6.3.44, 3.6.3.1
   2-acetyl-1-alkyl-sn-glycero-3-phosphocholine [cytosol] + ATP [cytosol] + H2O [cytosol] -> 2-acetyl-1-alkyl-sn-glycero-3-phosphocholine [extracellular] + ADP [cytosol] + H+ [cytosol] + Pi [cytosol]
   Genes: ATP10A or ATP8B2 or ABCB4 or ABCA1 or ATP8B1
   Evidence: PMID 9070263, 11355874, 25947375

3456. Transport of Sphingomyeline
   SM pool [cytosol] -> SM pool [extracellular]

3457. Extracellular Transport of Digalactosylceramidesulfate, Active Transport, EC 3.6.3.44
   ATP [cytosol] + digalactosylceramidesulfate [cytosol] + H2O [cytosol] -> ADP [cytosol] + digalactosylceramidesulfate [extracellular] + H+ [cytosol] + Pi [cytosol]
   Genes: ABCC1 or ABCB1

3458. Extracellular Transport of Sphingomyeline, Active Transport, EC 3.6.3.44
   ATP [cytosol] + H2O [cytosol] + SM pool [cytosol] -> ADP [cytosol] + H+ [cytosol] + Pi [cytosol] + SM pool [extracellular]
   Genes: ABCC1 or ABCB1

3459. Transport of 2-Hydroxy-Glutarate, Extracellular
   2-Hydroxy-Glutarate [cytosol] -> 2-Hydroxy-Glutarate [extracellular]
   Evidence: PMID 16573641

3460. Transport of Glutarate, Extracellular
   Glutarate [cytosol] -> Glutarate [extracellular]

3461. Transport of 7Z, 10Z-Hexadecadienoic Acid into Cytosol
   7Z,10Z-Hexadecadienoic Acid [mitochondria] + H+ [inner mitochondria] -> H+ [mitochondria] + 7Z,10Z-Hexadecadienoic Acid [cytosol]
   Genes: UCP1
   Evidence: PMID 20388489, 18628202, 11446442, 10428973

3462. Transport of 7Z, 10Z-Hexadecadienoic Acid into Extracellular Space
   ATP [cytosol] + H2O [cytosol] + 7Z,10Z-Hexadecadienoic Acid [cytosol] -> ADP [cytosol] + H+ [cytosol] + Pi [cytosol] + 7Z,10Z-Hexadecadienoic Acid [extracellular]
   Evidence: PMID 24653705, 9831619, 5555776, 23104810

3463. Transport of 7, 10, 13-Hexadecatrienoic Acid into Cytosol
   (Z,Z,Z)-7,10,13-Hexadecatrienoic Acid [mitochondria] + H+ [inner mitochondria] -> H+ [mitochondria] + (Z,Z,Z)-7,10,13-Hexadecatrienoic Acid [cytosol]
   Genes: UCP1
   Evidence: PMID 20388489, 18628202, 11446442, 10428973

3464. Transport of 7, 10, 13-Hexadecatrienoic Acid into Extracellular Space
   ATP [cytosol] + H2O [cytosol] + (Z,Z,Z)-7,10,13-Hexadecatrienoic Acid [cytosol] -> ADP [cytosol] + H+ [cytosol] + Pi [cytosol] + (Z,Z,Z)-7,10,13-Hexadecatrienoic Acid [extracellular]
   Evidence: PMID 24653705, 9831619, 5555776, 23104810

3465. Transport of Trans-Delta-2-Heptadecanoic Acid, Mitochondrial
   Trans-Delta-2-Heptadecanoic Acid [mitochondria] + H+ [inner mitochondria] -> H+ [mitochondria] + Trans-Delta-2-Heptadecanoic Acid [cytosol]
   Genes: UCP1
   Evidence: PMID 20388489, 18628202, 11446442, 10428973

3466. Transport of Trans-Delta-2-Heptadecanoic Acid, Extracellular
   ATP [cytosol] + H2O [cytosol] + Trans-Delta-2-Heptadecanoic Acid [cytosol] -> ADP [cytosol] + H+ [cytosol] + Pi [cytosol] + Trans-Delta-2-Heptadecanoic Acid [extracellular]
   Evidence: PMID 24653705, 9831619, 5555776, 23104810

3467. Transport of Trans, Cis, Cis-2, 11, 14-Eicosatrienoic Acid
   ATP [cytosol] + H2O [cytosol] + Trans,Cis,Cis-2,11,14-Eicosatrienoic Acid [cytosol] -> ADP [cytosol] + H+ [cytosol] + Pi [cytosol] + Trans,Cis,Cis-2,11,14-Eicosatrienoic Acid [extracellular]

3468. Transport of 5, 8, 11, 14, 17-Eicosapentenoic Acid, Mitochondrial
   5,8,11,14,17-Eicosapentenoic Acid [mitochondria] + H+ [inner mitochondria] -> H+ [mitochondria] + 5,8,11,14,17-Eicosapentenoic Acid [cytosol]
   Genes: UCP1
   Evidence: PMID 20388489, 18628202, 11446442, 10428973

3469. Transport of 5, 8, 11, 14, 17-Eicosapentenoic Acid, Extracellular Space
   ATP [cytosol] + H2O [cytosol] + 5,8,11,14,17-Eicosapentenoic Acid [cytosol] -> ADP [cytosol] + H+ [cytosol] + Pi [cytosol] + 5,8,11,14,17-Eicosapentenoic Acid [extracellular]
   Evidence: PMID 24653705, 9831619, 5555776, 23104810

3470. Transport of Androst-4-Ene-3, 17-Dione, Extracellular
   4-androstene-3,17-dione [cytosol] + ATP [cytosol] + H2O [cytosol] -> ADP [cytosol] + H+ [cytosol] + Pi [cytosol] + 4-androstene-3,17-dione [extracellular]
   Genes: ABCB1
   Evidence: PMID 15290871

3471. Transport of 5Alpha-Androstane-3Alpha, 17Beta-Diol, Extracellular
   5alpha-androstane-3alpha,17beta-diol [cytosol] + ATP [cytosol] + H2O [cytosol] -> ADP [cytosol] + H+ [cytosol] + Pi [cytosol] + 5alpha-androstane-3alpha,17beta-diol [extracellular]
   Genes: ABCB1
   Evidence: PMID 15290871

3472. Transport of 2-Hydroxyestradiol-17Beta, Extracellular
   2-hydroxyestradiol-17beta [cytosol] + ATP [cytosol] + H2O [cytosol] -> ADP [cytosol] + H+ [cytosol] + Pi [cytosol] + 2-hydroxyestradiol-17beta [extracellular]
   Genes: ABCB1
   Evidence: PMID 15290871

3473. Transport of 2-Methoxyestrone, Extracellular
   2-methoxyestrone [cytosol] + ATP [cytosol] + H2O [cytosol] -> ADP [cytosol] + H+ [cytosol] + Pi [cytosol] + 2-methoxyestrone [extracellular]
   Genes: ABCB1
   Evidence: PMID 15290871

3474. Transport of 2-Methoxyestradiol-17Beta, Extracellular
   2-methoxyestradiol-17beta [cytosol] + ATP [cytosol] + H2O [cytosol] -> ADP [cytosol] + H+ [cytosol] + Pi [cytosol] + 2-methoxyestradiol-17beta [extracellular]
   Genes: ABCB1
   Evidence: PMID 15290871

3475. Transport of 21-Hydroxyallopregnanolone, Extracellular
   21-hydroxyallopregnanolone [cytosol] + ATP [cytosol] + H2O [cytosol] -> ADP [cytosol] + H+ [cytosol] + Pi [cytosol] + 21-hydroxyallopregnanolone [extracellular]
   Genes: ABCB1
   Evidence: PMID 15290871

3476. Transport of 11-Deoxycortisol, Extracellular
   11-deoxycortisol [cytosol] + ATP [cytosol] + H2O [cytosol] -> ADP [cytosol] + H+ [cytosol] + Pi [cytosol] + 11-deoxycortisol [extracellular]
   Genes: ABCB1
   Evidence: PMID 15290871

3477. Transport of 11-Deoxycorticosterone, Extracellular
   11-deoxycorticosterone [cytosol] + ATP [cytosol] + H2O [cytosol] -> ADP [cytosol] + H+ [cytosol] + Pi [cytosol] + 11-deoxycorticosterone [extracellular]
   Genes: ABCB1
   Evidence: PMID 15290871

3478. Transport of Pregnenolone, Extracellular
   ATP [cytosol] + H2O [cytosol] + pregnenolone [cytosol] -> ADP [cytosol] + H+ [cytosol] + Pi [cytosol] + pregnenolone [extracellular]
   Genes: ABCB1
   Evidence: PMID 15290871

3479. Transport of Allopregnanolone, Extracellular
   allopregnanolone [cytosol] + ATP [cytosol] + H2O [cytosol] -> ADP [cytosol] + H+ [cytosol] + Pi [cytosol] + allopregnanolone [extracellular]
   Genes: ABCB1
   Evidence: PMID 15290871

3480. Transport of 17Alpha-Hydroxyprogesterone, Extracellular
   17alpha-hydroxyprogesterone [cytosol] + ATP [cytosol] + H2O [cytosol] -> ADP [cytosol] + H+ [cytosol] + Pi [cytosol] + 17alpha-hydroxyprogesterone [extracellular]
   Genes: ABCB1
   Evidence: PMID 15290871

3481. Transport of 17Alpha-Hydroxypregnenolone, Extracellular
   17alpha-hydroxypregnenolone [cytosol] + ATP [cytosol] + H2O [cytosol] -> ADP [cytosol] + H+ [cytosol] + Pi [cytosol] + 17alpha-hydroxypregnenolone [extracellular]
   Genes: ABCB1
   Evidence: PMID 15290871

3482. Transport of 5Alpha-Pregnane-3, 20-Dione, Extracellular
   5alpha-pregnane-3,20-dione [cytosol] + ATP [cytosol] + H2O [cytosol] -> ADP [cytosol] + H+ [cytosol] + Pi [cytosol] + 5alpha-pregnane-3,20-dione [extracellular]
   Genes: ABCB1
   Evidence: PMID 15290871

3483. Transport of Pregnenolone Sulfate, Extracellular
   ATP [cytosol] + H2O [cytosol] + pregnenolone sulfate [cytosol] -> ADP [cytosol] + H+ [cytosol] + Pi [cytosol] + pregnenolone sulfate [extracellular]
   Genes: ABCB1
   Evidence: PMID 15290871

3484. Transport of 17Alpha-Hydroxypregnenolone Sulfate, Extracellular
   17alpha-hydroxypregnenolone sulfate [cytosol] + ATP [cytosol] + H2O [cytosol] -> ADP [cytosol] + H+ [cytosol] + Pi [cytosol] + 17alpha-hydroxypregnenolone sulfate [extracellular]
   Genes: ABCB1
   Evidence: PMID 15290871

3485. Transport (ATP-Dependent) into Extracellular Space, EC 3.6.3.44
   4-hydroxy-2-nonenal [cytosol] + ATP [cytosol] + H2O [cytosol] -> ADP [cytosol] + H+ [cytosol] + Pi [cytosol] + 4-hydroxy-2-nonenal [extracellular]
   Genes: ABCC1
   Evidence: PMID 17121932

3486. Transport by Glut-5 Transporter into Extracellular Space
   D-glucarate [extracellular] <-> D-glucarate [cytosol]
   Genes: SLC2A5
   Evidence: PMID 23084044

3487. 2-Hydroxyphenylacetate Proton Symport, Cytosol, EC 3.6.3.44
   2-hydroxyphenylacetate [cytosol] + H+ [cytosol] <-> H+ [extracellular] + 2-hydroxyphenylacetate [extracellular]
   Genes: SLC16A1
   Evidence: PMID 15686408

3488. N (8)-Acetylspermidinium Transport, Cytosol
   N8-acetylspermidine [cytosol] <-> N8-acetylspermidine [extracellular]
   Genes: SLC22A1
   Evidence: PMID 23851697

3489. Facilitated Diffusion Through Uniport Oct1 into Extracellular Space, EC 3.6.3.44
   N-methylhistamine [cytosol] <-> N-methylhistamine [extracellular]
   Genes: SLC22A3
   Evidence: PMID 12883891, 16648665

3490. Facilitated Diffusion Through Uniport Oct2 into Extracellular Space
   N-methylsalsolinol [cytosol] <-> N-methylsalsolinol [extracellular]
   Genes: SLC22A2
   Evidence: PMID 17460754

3491. Transport by Pmat Transporter into Extracellular Space, EC 3.6.3.44
   H+ [cytosol] + N-methylsalsolinol [cytosol] <-> H+ [extracellular] + N-methylsalsolinol [extracellular]
   Genes: SLC29A4
   Evidence: PMID 26376205

3492. Facilitated Diffusion Through Uniport Oct2 into Extracellular Space, EC 3.6.3.44
   salsolinol [cytosol] <-> salsolinol [extracellular]
   Genes: SLC22A2
   Evidence: PMID 17460754

3493. Transport by Monocarboxylate Transporter-2 into Extracellular Space
   H+ [extracellular] + 2-oxobutyrate [extracellular] <-> 2-oxobutyrate [cytosol] + H+ [cytosol]
   Genes: SLC16A7
   Evidence: PMID 9786900

3494. HMR_5348
   2-oxobutyrate [cytosol] + H+ [cytosol] -> 2-oxobutyrate [mitochondria] + H+ [mitochondria]
   Genes: SLC16A6 or SLC16A5 or SLC16A1 or SLC16A8 or SLC16A3 or SLC16A7 or SLC16A4
   Evidence: PMID 12107270, 12739169, 12829793, 17245649, 18375207, 8476015, 8557697, 9786900

3495. HMR_5349
   2-oxobutyrate [mitochondria] + H+ [inner mitochondria] -> 2-oxobutyrate [cytosol] + H+ [mitochondria]
   Genes: SLC16A6 or SLC16A5 or SLC16A1 or SLC16A8 or SLC16A3 or SLC16A7 or SLC16A4
   Evidence: PMID 17603022, 6240978, 7876265

3496. Transport by ABCg2 into Extracellular Space, EC 3.6.3.44
   ATP [cytosol] + H2O [cytosol] + protoporphyrin [cytosol] -> ADP [cytosol] + H+ [cytosol] + Pi [cytosol] + protoporphyrin [extracellular]
   Genes: ABCG2
   Evidence: PMID 20705604

3497. Tyraminium Proton Symport, Cytosol, EC 3.6.3.44
   H+ [cytosol] + tyramine [cytosol] <-> H+ [extracellular] + tyramine [extracellular]
   Genes: SLC29A4
   Evidence: PMID 16099839

3498. Tyraminium Transport, Cytosol, EC 3.6.3.44
   tyramine [cytosol] <-> tyramine [extracellular]
   Genes: SLC22A3 or SLC22A2 or SLC22A1
   Evidence: PMID 16722235

3499. Tryptaminium Transport, Cytosol
   H+ [cytosol] + tryptamine [cytosol] <-> H+ [extracellular] + tryptamine [extracellular]
   Genes: SLC29A4
   Evidence: PMID 16099839, 22396231

3500. Transport in via Sodium Symport into Extracellular Space
   Na+ [extracellular] + selenomethionine [extracellular] -> Na+ [cytosol] + selenomethionine [cytosol]
   Genes: (CLTRN and SLC6A19) or (ACE2 and SLC6A19) or SLC38A1 or SLC6A14 or SLC38A2 or SLC22A5
   Evidence: PMID 2723818

3501. Assumed Passive Diffusion into Extracellular Space
   selenomethionine [extracellular] <-> selenomethionine [cytosol]

3502. Transport (ATP-Dependent) into Extracellular Space
   5(S)-HEPE [cytosol] + ATP [cytosol] + H2O [cytosol] -> ADP [cytosol] + H+ [cytosol] + Pi [cytosol] + 5(S)-HEPE [extracellular]
   Genes: ABCC4 or ABCC1
   Evidence: PMID 18353444, 23945567

3503. Transport (ATP-Dependent) into Extracellular Space, EC 3.6.3.44
   5,15-DiHETE [cytosol] + ATP [cytosol] + H2O [cytosol] -> ADP [cytosol] + H+ [cytosol] + Pi [cytosol] + 5,15-DiHETE [extracellular]
   Genes: ABCC4 or ABCC1
   Evidence: PMID 18353444, 23945567

3504. Transport (ATP-Dependent) into Extracellular Space
   15-deoxy-prostaglandin J2 [cytosol] + ATP [cytosol] + H2O [cytosol] -> ADP [cytosol] + H+ [cytosol] + Pi [cytosol] + 15-deoxy-prostaglandin J2 [extracellular]
   Genes: ABCC4 or ABCC1
   Evidence: PMID 12835412, 18353444

3505. Transport (ATP-Dependent) into Extracellular Space, EC 3.6.3.44
   11-dehydro-thromboxane B2 [cytosol] + ATP [cytosol] + H2O [cytosol] -> ADP [cytosol] + H+ [cytosol] + Pi [cytosol] + 11-dehydro-thromboxane B2 [extracellular]
   Genes: ABCC4 or ABCC1
   Evidence: PMID 12835412, 18353444

3506. Transport by Ent1/Ent2 into Extracellular Space
   quinonoid dihydrobiopterin [extracellular] <-> quinonoid dihydrobiopterin [cytosol]
   Genes: SLC29A2 or SLC29A1
   Evidence: PMID 20956085

3507. Export Mediated by ATP Binding Cassette (ABC) Transporters, EC 3.6.3.44
   ATP [cytosol] + H2O [cytosol] + sphingosine-1-phosphate [cytosol] -> ADP [cytosol] + H+ [cytosol] + Pi [cytosol] + sphingosine-1-phosphate [extracellular]
   Genes: ABCC1 or ABCA1

3508. Facilitated Diffusion Through Uniport Octs Transporters into Extracellular Space
   1,3-diaminopropane [cytosol] <-> 1,3-diaminopropane [extracellular]
   Genes: SLC22A3 or SLC22A2 or SLC22A1
   Evidence: PMID 23458604, 21128598

3509. (3, 4-Dihydroxyphenyl)Acetate (Dopac) Transport, Cytosol
   3,4-dihydroxyphenylacetate [cytosol] <-> 3,4-dihydroxyphenylacetate [extracellular]
   Genes: SLC22A6 or SLC22A8
   Evidence: PMID 14737013

3510. 3, 4-Dihydroxymandelate Transport, Cytosol
   3,4-dihydroxymandelate [cytosol] <-> 3,4-dihydroxymandelate [extracellular]
   Genes: SLC22A6 or SLC22A8
   Evidence: PMID 14737013

3511. 5-Methoxytryptophol Transport, Cytosol
   5-methoxytryptophol [cytosol] <-> 5-methoxytryptophol [extracellular]
   Genes: SLC22A6 or SLC22A8
   Evidence: PMID 14737013

3512. Transport of Isobutyrylglycine into Cytosol
   isobutyrylglycine [mitochondria] -> isobutyrylglycine [cytosol]
   Evidence: PMID 20836999

3513. Transport of Isobutyrylglycine into Extracellular Space, EC 3.1.2.2
   isobutyrylglycine [cytosol] -> isobutyrylglycine [extracellular]
   Evidence: PMID 20836999

3514. Transport of N-Acetyl-L-Cysteine into Cytosol
   N-acetyl-L-cysteine [mitochondria] <-> N-acetyl-L-cysteine [cytosol]

3515. Transport of N-Acetyl-L-Cysteine into Extracellular Space
   N-acetyl-L-cysteine [cytosol] <-> N-acetyl-L-cysteine [extracellular]

3516. Transport of Trans-4-Coumarate, Mitochondrial
   4-coumarate [mitochondria] <-> 4-coumarate [cytosol]

3517. Transport of 4-Hydroxybenzoate, Extracellular Space
   4-hydroxybenzoate [cytosol] -> 4-hydroxybenzoate [extracellular]

3518. Transport of Succinic Semialdehyde, Mitochondrial
   succinate semialdehyde [mitochondria] <-> succinate semialdehyde [cytosol]

3519. Transport of Succinic Semialdehyde, Extracellular Space, EC 3.1.2.2
   succinate semialdehyde [cytosol] <-> succinate semialdehyde [extracellular]

3520. Transport of 15(R)-HEPE, Endoplasmatic Reticulum, Active Transport
   15(R)-HEPE [endoplasmic reticulum] + ATP [endoplasmic reticulum] + H2O [endoplasmic reticulum] -> 15(R)-HEPE [cytosol] + ADP [endoplasmic reticulum] + H+ [endoplasmic reticulum] + Pi [endoplasmic reticulum]
   Evidence: PMID 24653705, 9831619, 5555776, 23104810

3521. Transport of 15(R)-HEPE, Extracellular Space, Active Transport, EC 3.1.2.2
   15(R)-HEPE [cytosol] + ATP [cytosol] + H2O [cytosol] -> ADP [cytosol] + H+ [cytosol] + Pi [cytosol] + 15(R)-HEPE [extracellular]
   Evidence: PMID 24653705, 9831619, 5555776, 23104810

3522. Transport of Succinic Semialdehyde, Mitochondrial
   ecgonine-methyl ester [endoplasmic reticulum] <-> ecgonine-methyl ester [cytosol]

3523. Transport of Succinic Semialdehyde, Extracellular Space
   ecgonine-methyl ester [cytosol] <-> ecgonine-methyl ester [extracellular]

3524. Transport of 12 Hydroxy Arachidonic Acid, Endoplasmatic Reticulum, Active Transport
   12-hydroxy-arachidonate [endoplasmic reticulum] + ATP [endoplasmic reticulum] + H2O [endoplasmic reticulum] -> ADP [endoplasmic reticulum] + H+ [endoplasmic reticulum] + Pi [endoplasmic reticulum] + 12-hydroxy-arachidonate [cytosol]
   Evidence: PMID 9831619, 5555776, 23104810

3525. Transport of 12 Hydroxy Arachidonic Acid, Extracellular Space, Active Transport
   ATP [cytosol] + H2O [cytosol] + 12-hydroxy-arachidonate [cytosol] -> ADP [cytosol] + H+ [cytosol] + Pi [cytosol] + 12-hydroxy-arachidonate [extracellular]
   Evidence: PMID 9831619, 5555776, 23104810

3526. Transport of 18 Hydroxy Arachidonic Acid, Endoplasmatic Reticulum, Active Transport
   18-hydroxy-arachidonate [endoplasmic reticulum] + ATP [endoplasmic reticulum] + H2O [endoplasmic reticulum] -> ADP [endoplasmic reticulum] + H+ [endoplasmic reticulum] + Pi [endoplasmic reticulum] + 18-hydroxy-arachidonate [cytosol]
   Evidence: PMID 9831619, 5555776, 23104810

3527. Transport of 18 Hydroxy Arachidonic Acid, Extracellular Space, Active Transport
   ATP [cytosol] + H2O [cytosol] + 18-hydroxy-arachidonate [cytosol] -> ADP [cytosol] + H+ [cytosol] + Pi [cytosol] + 18-hydroxy-arachidonate [extracellular]
   Evidence: PMID 9831619, 5555776, 23104810

3528. Transport of Squalene, Endoplasmatic Reticulum, within Chylomicron
   squalene [endoplasmic reticulum] -> squalene [cytosol]
   Evidence: PMID 10998465

3529. Transport of Squalene, Extracellular Space, within Chylomicron
   squalene [cytosol] -> squalene [extracellular]
   Evidence: PMID 10998465

3530. Transport of 5-Guanidino-2-Oxopentanoic Acid, Peroxisomal
   5-guanidino-2-oxopentanoate [peroxisome] <-> 5-guanidino-2-oxopentanoate [cytosol]

3531. Transport of 5-Guanidino-2-Oxopentanoic Acid, Extracellular
   5-guanidino-2-oxopentanoate [cytosol] <-> 5-guanidino-2-oxopentanoate [extracellular]

3532. Transport of 3Beta-Hydroxyandrost-5-En-17-One
   ATP [cytosol] + dehydroepiandrosterone [cytosol] + H2O [cytosol] -> ADP [cytosol] + H+ [cytosol] + Pi [cytosol] + dehydroepiandrosterone [extracellular]
   Evidence: PMID 15448171

3533. Transport of 16Alpha-Hydroxydehydroepiandrosterone, Endoplasmatic Reticulum
   16alpha-hydroxydehydroepiandrosterone [endoplasmic reticulum] + ATP [cytosol] + H2O [cytosol] -> ADP [cytosol] + H+ [cytosol] + Pi [cytosol] + 16alpha-hydroxydehydroepiandrosterone [cytosol]
   Evidence: PMID 15290871

3534. Transport of 16Alpha-Hydroxydehydroepiandrosterone, Extracellular
   ATP [cytosol] + H2O [cytosol] + 16alpha-hydroxydehydroepiandrosterone [cytosol] -> ADP [cytosol] + H+ [cytosol] + Pi [cytosol] + 16alpha-hydroxydehydroepiandrosterone [extracellular]
   Genes: ABCB1
   Evidence: PMID 15290871

3535. Transport of 5Alpha-Androstane-3, 17-Dione, Endoplasmatic Reticulum
   5alpha-androstane-3,17-dione [endoplasmic reticulum] + ATP [cytosol] + H2O [cytosol] -> 5alpha-androstane-3,17-dione [cytosol] + ADP [cytosol] + H+ [cytosol] + Pi [cytosol]
   Evidence: PMID 15290871

3536. Transport of 5Alpha-Androstane-3, 17-Dione, Extracellular
   5alpha-androstane-3,17-dione [cytosol] + ATP [cytosol] + H2O [cytosol] -> ADP [cytosol] + H+ [cytosol] + Pi [cytosol] + 5alpha-androstane-3,17-dione [extracellular]
   Genes: ABCB1
   Evidence: PMID 15290871

3537. Transport of Estrone, Extracellular
   ATP [cytosol] + estrone [cytosol] + H2O [cytosol] -> ADP [cytosol] + H+ [cytosol] + Pi [cytosol] + estrone [extracellular]
   Evidence: PMID 15290871, 11105986

3538. Transport of 2-Hydroxyestrone, Extracellular
   2-hydroxyestrone [cytosol] + ATP [cytosol] + H2O [cytosol] -> ADP [cytosol] + H+ [cytosol] + Pi [cytosol] + 2-hydroxyestrone [extracellular]
   Evidence: PMID 15290871, 11105986

3539. Transport of Cholesterol-Ester-Palm, Endoplasmatic Reticulum, within Lipoproteins
   cholesterol-ester-palm [endoplasmic reticulum] -> cholesterol-ester-palm [cytosol]
   Evidence: PMID 10998465

3540. Transport of Cholesterol-Ester-Palm, Extracellular Space, within Lipoproteins
   cholesterol-ester-palm [cytosol] -> cholesterol-ester-palm [extracellular]
   Evidence: PMID 10998465

3541. Transport of (24S)-24-Hydroxycholesterol, Endoplasmatic Reticulum, within Lipoproteins
   24-hydroxycholesterol [endoplasmic reticulum] -> 24-hydroxycholesterol [cytosol]
   Evidence: PMID 10998465

3542. Transport of (24S)-24-Hydroxycholesterol, Extracellular Space, within Lipoproteins
   24-hydroxycholesterol [cytosol] -> 24-hydroxycholesterol [extracellular]
   Evidence: PMID 10998465

3543. Transport of 25-Hydroxycholesterol, Endoplasmatic Reticulum, within Lipoproteins
   25-hydroxycholesterol [endoplasmic reticulum] -> 25-hydroxycholesterol [cytosol]
   Evidence: PMID 10998465

3544. Transport of 25-Hydroxycholesterol, Extracellular Space, within Lipoproteins
   25-hydroxycholesterol [cytosol] -> 25-hydroxycholesterol [extracellular]
   Evidence: PMID 10998465

3545. Transport of Desmosterol, Endoplasmatic Reticulum, within Lipoproteins
   desmosterol [endoplasmic reticulum] -> desmosterol [cytosol]
   Evidence: PMID 10998465

3546. Transport of Desmosterol, Extracellular Space, within Lipoproteins
   desmosterol [cytosol] -> desmosterol [extracellular]
   Evidence: PMID 10998465

3547. Transport of 3-Iodo-L-Tyrosine
   3-iodo-L-tyrosine [cytosol] + Na+ [extracellular] <-> Na+ [cytosol] + 3-iodo-L-tyrosine [extracellular]

3548. Transport of 3, 5-Diiodo-L-Tyrosine
   3,5-diiodo-L-tyrosine [cytosol] + Na+ [extracellular] <-> Na+ [cytosol] + 3,5-diiodo-L-tyrosine [extracellular]

3549. Transport of 13-Cis-Retinoate
   13-cis-retinoate [cytosol] <-> 13-cis-retinoate [extracellular]

3550. Transport of 9-Cis-Retinoate
   9-cis-retinoate [cytosol] <-> 9-cis-retinoate [extracellular]

3551. 2, 5-Dihydroxybenzoate Diffusion, Cytosol
   2,5-dihydroxybenzoate [cytosol] <-> 2,5-dihydroxybenzoate [extracellular]

3552. Formyl-N-Acetyl-5-Methoxykynurenamine Diffusion, Cytosol
   formyl-N-acetyl-5-methoxykynurenamine [cytosol] <-> formyl-N-acetyl-5-methoxykynurenamine [extracellular]

3553. Peroxynitrite Diffusion, Cytosol
   peroxynitrite [cytosol] <-> peroxynitrite [extracellular]
   Evidence: PMID 19267456